Malonyl-CoA biosynthesis in Thermothelomyces thermophilus ATCC 42464

Class: Lipid metabolism. Proteins placed by automatic annotation (unreviewed entries).

Sub-pathway: malonyl-CoA from acetyl-CoA
Step 1 of 1: biotin carboxylase (EC 6.3.4.14); acetyl-CoA carboxylase (EC 6.4.1.2). Genes: MYCTH_2299715 (G2Q771)
  N(6)-biotinyl-L-lysyl-[protein] + hydrogencarbonate + ATP = N(6)-carboxybiotinyl-L-lysyl-[protein] + ADP + phosphate + H(+) [RHEA:13501]
  hydrogencarbonate + acetyl-CoA + ATP = malonyl-CoA + ADP + phosphate + H(+) [RHEA:11308]
